Pathway: Peptidoglycan biosynthesis - Vermiphilus pyriformis
KEGG pathway vpm00550
Organism: Vermiphilus pyriformis (Prokaryotes > Bacteria > Bacteria incertae sedis > Vermiphilus)
Projected from a reference pathway through KEGG orthologs, so not all of it need apply to this organism.
Class: Metabolism > Glycan biosynthesis and metabolism

Peptidoglycan is a macromolecule made of long aminosugar strands cross-linked by short peptides. It forms the cell wall in bacteria surrounding the cytoplasmic membrane. The glycan strands are typically comprised of repeating N-acetylglucosamine (GlcNAc) and N-acetylmuramic acid (MurNAc) disaccharides. Each MurNAc is linked to a peptide of three to five amino acid residues. Disaccharide subunits are first assembled on the cytoplasmic side of the bacterial membrane on a polyisoprenoid anchor (lipid I and II). Polymerization of disaccharide subunits by transglycosylases and cross-linking of glycan strands by transpeptidases occur on the other side of the membrane. Bacterial cell wall biosynthesis inhibitors form a major class of antibiotics.

Reactions
- UDP-N-acetyl-alpha-D-glucosamine => UDP-N-acetyl-3-(1-carboxyvinyl)-D-glucosamine. Phosphoenolpyruvate + UDP-N-acetyl-alpha-D-glucosamine <=> UDP-N-acetyl-3-(1-carboxyvinyl)-D-glucosamine + Orthophosphate (R00660, EC 2.5.1.7). Catalysed by UDP-N-acetylglucosamine 1-carboxyvinyltransferase: murA (KG892_04825).
- UDP-N-acetyl-3-(1-carboxyvinyl)-D-glucosamine => UDP-N-acetylmuramate. UDP-N-acetylmuramate + NAD+ <=> UDP-N-acetyl-3-(1-carboxyvinyl)-D-glucosamine + NADH + H+ (R03191, EC 1.3.1.98). Catalysed by UDP-N-acetylmuramate dehydrogenase: murB (KG892_02265).
- UDP-N-acetylmuramate => UDP-N-acetylmuramoyl-L-alanine. ATP + UDP-N-acetylmuramate + L-Alanine <=> ADP + Orthophosphate + UDP-N-acetylmuramoyl-L-alanine (R03193, EC 6.3.2.8). Catalysed by UDP-N-acetylmuramate--alanine ligase: KG892_05220.
- UDP-N-acetylmuramoyl-L-alanine => UDP-N-acetylmuramoyl-L-alanyl-D-glutamate. ATP + UDP-N-acetylmuramoyl-L-alanine + D-Glutamate <=> ADP + Orthophosphate + UDP-N-acetylmuramoyl-L-alanyl-D-glutamate (R02783, EC 6.3.2.9). Catalysed by UDP-N-acetylmuramoylalanine--D-glutamate ligase: murD (KG892_00705).
- UDP-N-acetylmuramoyl-L-alanyl-gamma-D-glutamyl-L-lysine + D-Alanyl-D-alanine => UDPMurNAc(oyl-L-Ala-D-gamma-Glu-L-Lys-D-Ala-D-Ala). ATP + UDP-N-acetylmuramoyl-L-alanyl-gamma-D-glutamyl-L-lysine + D-Alanyl-D-alanine <=> ADP + Orthophosphate + UDPMurNAc(oyl-L-Ala-D-gamma-Glu-L-Lys-D-Ala-D-Ala) (R04573, EC 6.3.2.10). Catalysed by UDP-N-acetylmuramoyl-tripeptide--D-alanyl-D-alanine ligase: murF (KG892_01370).
- UDPMurNAc(oyl-L-Ala-D-gamma-Glu-L-Lys-D-Ala-D-Ala) + di-trans,poly-cis-Undecaprenyl phosphate => MurAc(oyl-L-Ala-D-gamma-Glu-L-Lys-D-Ala-D-Ala)-diphospho-undecaprenol. UDPMurNAc(oyl-L-Ala-D-gamma-Glu-L-Lys-D-Ala-D-Ala) + di-trans,poly-cis-Undecaprenyl phosphate <=> UMP + MurAc(oyl-L-Ala-D-gamma-Glu-L-Lys-D-Ala-D-Ala)-diphospho-undecaprenol (R05629, EC 2.7.8.13). Catalysed by phospho-N-acetylmuramoyl-pentapeptide-transferase: mraY (KG892_02315).
- MurAc(oyl-L-Ala-D-gamma-Glu-L-Lys-D-Ala-D-Ala)-diphospho-undecaprenol => Undecaprenyl-diphospho-N-acetylmuramoyl-(N-acetylglucosamine)-L-alanyl-gamma-D-glutamyl-L-lysyl-D-alanyl-D-alanine. MurAc(oyl-L-Ala-D-gamma-Glu-L-Lys-D-Ala-D-Ala)-diphospho-undecaprenol + UDP-N-acetyl-alpha-D-glucosamine <=> Undecaprenyl-diphospho-N-acetylmuramoyl-(N-acetylglucosamine)-L-alanyl-gamma-D-glutamyl-L-lysyl-D-alanyl-D-alanine + UDP (R05662, EC 2.4.1.227). Catalysed by UDP-N-acetylglucosamine--N-acetylmuramyl-(pentapeptide) pyrophosphoryl-undecaprenol N-acetylglucosamine transferase: KG892_02055.
- UDP-N-acetylmuramoyl-L-alanyl-D-glutamate => UDP-N-acetylmuramoyl-L-alanyl-gamma-D-glutamyl-meso-2,6-diaminopimelate. ATP + UDP-N-acetylmuramoyl-L-alanyl-D-glutamate + meso-2,6-Diaminoheptanedioate <=> ADP + Orthophosphate + UDP-N-acetylmuramoyl-L-alanyl-gamma-D-glutamyl-meso-2,6-diaminopimelate (R02788, EC 6.3.2.13). Catalysed by UDP-N-acetylmuramoyl-L-alanyl-D-glutamate--2,6-diaminopimelate ligase: KG892_03885.
- UDP-N-acetylmuramoyl-L-alanyl-gamma-D-glutamyl-meso-2,6-diaminopimelate + D-Alanyl-D-alanine => UDP-N-acetylmuramoyl-L-alanyl-D-glutamyl-6-carboxy-L-lysyl-D-alanyl-D-alanine. ATP + UDP-N-acetylmuramoyl-L-alanyl-gamma-D-glutamyl-meso-2,6-diaminopimelate + D-Alanyl-D-alanine <=> ADP + Orthophosphate + UDP-N-acetylmuramoyl-L-alanyl-D-glutamyl-6-carboxy-L-lysyl-D-alanyl-D-alanine (R04617, EC 6.3.2.10). Catalysed by UDP-N-acetylmuramoyl-tripeptide--D-alanyl-D-alanine ligase: murF.
- UDP-N-acetylmuramoyl-L-alanyl-D-glutamyl-6-carboxy-L-lysyl-D-alanyl-D-alanine + di-trans,poly-cis-Undecaprenyl phosphate => Undecaprenyl-diphospho-N-acetylmuramoyl-L-alanyl-D-glutamyl-meso-2,6-diaminopimeloyl-D-alanyl-D-alanine. UDP-N-acetylmuramoyl-L-alanyl-D-glutamyl-6-carboxy-L-lysyl-D-alanyl-D-alanine + di-trans,poly-cis-Undecaprenyl phosphate <=> UMP + Undecaprenyl-diphospho-N-acetylmuramoyl-L-alanyl-D-glutamyl-meso-2,6-diaminopimeloyl-D-alanyl-D-alanine (R05630, EC 2.7.8.13). Catalysed by phospho-N-acetylmuramoyl-pentapeptide-transferase: mraY.
- Undecaprenyl-diphospho-N-acetylmuramoyl-L-alanyl-D-glutamyl-meso-2,6-diaminopimeloyl-D-alanyl-D-alanine => Undecaprenyl-diphospho-N-acetylmuramoyl-(N-acetylglucosamine)-L-alanyl-D-glutamyl-meso-2,6-diaminopimeloyl-D-alanyl-D-alanine. Undecaprenyl-diphospho-N-acetylmuramoyl-L-alanyl-D-glutamyl-meso-2,6-diaminopimeloyl-D-alanyl-D-alanine + UDP-N-acetyl-alpha-D-glucosamine <=> Undecaprenyl-diphospho-N-acetylmuramoyl-(N-acetylglucosamine)-L-alanyl-D-glutamyl-meso-2,6-diaminopimeloyl-D-alanyl-D-alanine + UDP (R05032, EC 2.4.1.227). Catalysed by UDP-N-acetylglucosamine--N-acetylmuramyl-(pentapeptide) pyrophosphoryl-undecaprenol N-acetylglucosamine transferase: KG892_02055.
- UDP-N-acetyl-3-(1-carboxyvinyl)-D-glucosamine => UDP-N-acetylmuramate. UDP-N-acetylmuramate + NADP+ <=> UDP-N-acetyl-3-(1-carboxyvinyl)-D-glucosamine + NADPH + H+ (R03192, EC 1.3.1.98). Catalysed by UDP-N-acetylmuramate dehydrogenase: murB.
- di-trans,poly-cis-Undecaprenyl diphosphate => di-trans,poly-cis-Undecaprenyl phosphate. di-trans,poly-cis-Undecaprenyl diphosphate + H2O <=> di-trans,poly-cis-Undecaprenyl phosphate + Orthophosphate (R05627, EC 3.6.1.27). Catalysed by undecaprenyl-diphosphatase: KG892_01360.

Other genes on the map
- KG892_02070: transglycosylase domain-containing protein [K05366; EC 2.4.99.28, 3.4.16.4]
- ftsW (KG892_00695): putative lipid II flippase FtsW [K03588; EC 2.4.99.28]
- KG892_00400: rod shape-determining protein RodA [K05837; EC 2.4.99.28]
- KG892_01120: hypothetical protein [K05515; EC 3.4.16.4]
- KG892_04480: penicillin-binding protein 2 [K03587; EC 3.4.16.4]
